RNA biosynthesis > transcriptional regulation > phosphatase-type transcription factor (DBP)
Oryza alta, MapMan bin assignment (PLAZA 5.0)

Identifier: 15.5.36
Parent bin: RNA biosynthesis > transcriptional regulation

Genes assigned to this bin (12):
GWHGAZTO088233, GWHGAZTO054614, GWHGAZTO002173, GWHGAZTO021290, GWHGAZTO081653, GWHGAZTO037188, GWHGAZTO072883, GWHGAZTO039503, GWHGAZTO086046, GWHGAZTO032615, GWHGAZTO009608, GWHGAZTO061892
